N(7)-methylguanine-tRNA biosynthesis in Streptomyces pristinaespiralis ATCC 25486

Class: tRNA modification. Proteins placed by automatic annotation (unreviewed entries).

Member: tRNA (guanine(46)-N(7))-methyltransferase (EC 2.1.1.33). Genes: trmB (SSDG_00471, B5H5P2)
  guanosine(46) in tRNA + S-adenosyl-L-methionine = N(7)-methylguanosine(46) in tRNA + S-adenosyl-L-homocysteine [RHEA:42708]
